Aminobenzoate degradation - Haloplanus rallus
KEGG pathway hra00627
Organism: Haloplanus rallus (Prokaryotes > Archaea > Methanobacteriota > Haloplanus)
Derived from the reference map by orthology, which does not show that the pathway is active here.
Class: Metabolism > Xenobiotics biodegradation and metabolism

## Reactions
- Benzoyl phosphate => Benzoate. Benzoyl phosphate + H2O <=> Benzoate + Orthophosphate (R01421, EC 3.6.1.7). Catalysed by acylphosphatase: EI982_17070.
- Benzonitrile => Benzoate. Benzonitrile + 2 H2O <=> Benzoate + Ammonia (R05591, EC 3.5.5.1). Catalysed by nitrilase: EI982_07055.
- Benzamide => Benzoate. Benzamide + H2O <=> Benzoate + Ammonia (R05590, EC 3.5.1.4). Catalysed by amidase: EI982_05190, EI982_07000, EI982_10005.
